Pathway: Proteasome - Bombus bifarius (two-form bumblebee)
KEGG pathway bbif03050
Organism: Bombus bifarius (two-form bumblebee) (Eukaryotes > Animals > Insects > Hymenoptera)
Projected from a reference pathway through KEGG orthologs, so not all of it need apply to this organism.
Class: Genetic Information Processing > Folding, sorting and degradation

## Genes
* Prosalpha6 (117210954): proteasome subunit alpha type-1 [K02725; EC 3.4.25.1]
* Prosalpha2 (117215824): proteasome subunit alpha type-2 [K02726; EC 3.4.25.1]
* Prosalpha7 (117207951): proteasome subunit alpha type-3 [K02727; EC 3.4.25.1]
* Prosalpha3 (117207375): proteasome subunit alpha type-4 [K02728; EC 3.4.25.1]
* Prosalpha5 (117204238): proteasome subunit alpha type-5 [K02729; EC 3.4.25.1]
* 117215841: proteasome subunit alpha type-6-like [K02730; EC 3.4.25.1]
* Prosalpha4 (117205010): proteasome subunit alpha type-7-1 [K02731; EC 3.4.25.1]
* Prosbeta6 (117211658): proteasome subunit beta type-1 [K02732; EC 3.4.25.1]
* 117214128: proteasome subunit beta type-2-like [K02734; EC 3.4.25.1]
* Prosbeta3 (117204983): proteasome subunit beta type-3 [K02735; EC 3.4.25.1]
* Prosbeta7 (117204948): proteasome subunit beta type-4 [K02736; EC 3.4.25.1]
* Prosbeta5 (117212483): proteasome subunit beta type-5 [K02737; EC 3.4.25.1]
* Prosbeta1 (117210097): proteasome subunit beta type-6 [K02738; EC 3.4.25.1]
* Prosbeta2 (117206248): proteasome subunit beta type-7 [K02739; EC 3.4.25.1]
* Rpn10 (117208918): 26S proteasome regulatory subunit N10 [K03029]
* Rpn11 (117206097): 26S proteasome non-ATPase regulatory subunit 14 [K03030]
* Rpn12 (117212784): 26S proteasome regulatory subunit N12 [K03031]
* Rpn2 (117209474): 26S proteasome regulatory subunit N2 [K03032]
* Rpn3 (117204023): 26S proteasome regulatory subunit N3 [K03033]
* Rpn5 (117209969): 26S proteasome regulatory subunit N5 [K03035]
* Rpn6 (117216612): 26S proteasome regulatory subunit N6 [K03036]
* Rpn8 (117216287): 26S proteasome regulatory subunit N8 [K03038]
* Rpn9 (117210215): 26S proteasome regulatory subunit N9 [K03039]
* Rpt1 (117212507): 26S proteasome regulatory subunit T1 [K03061]
* Rpt2 (117213077): 26S proteasome regulatory subunit T2 [K03062]
* Rpt3 (117211157): 26S proteasome regulatory subunit T3 [K03063]
* Rpt4 (117212398): 26S proteasome regulatory subunit T4 [K03064]
* Rpt5 (117208535): 26S proteasome regulatory subunit T5 [K03065]
* Rpt6 (117208824): 26S proteasome regulatory subunit T6 [K03066]
* Rpn13 (117216382): 26S proteasome regulatory subunit N13 [K06691]
* 117215188: 26S proteasome regulatory subunit N4 [K06693]
* REG (117216613): proteasome activator subunit 3 (PA28 gamma) [K06698]
* 117205086: proteasome activator subunit 4 [K06699]
* PI31 (117209651): proteasome inhibitor subunit 1 (PI31) [K06700]
* Sem1 (117206934): 26S proteasome complex subunit SEM1 [K10881]
* Pomp (117215682): proteasome maturation protein [K11599]
